Lipoic acid metabolism - Lupinus angustifolius (narrow-leaved blue lupine)
KEGG pathway lang00785
Organism: Lupinus angustifolius (narrow-leaved blue lupine) (Eukaryotes > Plants > Eudicots > Pea family)
The steps and any description are KEGG's general ones. This genome's genes are matched to them by orthology.
Class: Metabolism > Metabolism of cofactors and vitamins

[Pyruvate oxidation, pyruvate => acetyl-CoA (module M00307, complete in this genome)]
1. Pyruvate + Thiamin diphosphate => 2-(alpha-Hydroxyethyl)thiamine diphosphate. Pyruvate + Thiamin diphosphate <=> 2-(alpha-Hydroxyethyl)thiamine diphosphate + CO2 (R00014, EC 1.2.4.1). Catalysed by pyruvate dehydrogenase E1 component subunit alpha: 109338412, 109360637, 109331926, 109333069, 109349233; pyruvate dehydrogenase E1 component subunit beta: 109359877, 109330207, 109349779, 109338140, 109362719.
2. 2-(alpha-Hydroxyethyl)thiamine diphosphate + Enzyme N6-(lipoyl)lysine <=> [Dihydrolipoyllysine-residue acetyltransferase] S-acetyldihydrolipoyllysine + Thiamin diphosphate (R03270, EC 1.2.4.1). Catalysed by pyruvate dehydrogenase E1 component subunit alpha: 109338412, 109360637, 109331926, 109333069, 109349233; pyruvate dehydrogenase E1 component subunit beta: 109359877, 109330207, 109349779, 109338140, 109362719.
3. [Dihydrolipoyllysine-residue acetyltransferase] S-acetyldihydrolipoyllysine => Acetyl-CoA + Enzyme N6-(dihydrolipoyl)lysine. Acetyl-CoA + Enzyme N6-(dihydrolipoyl)lysine <=> CoA + [Dihydrolipoyllysine-residue acetyltransferase] S-acetyldihydrolipoyllysine (R02569, EC 2.3.1.12). Catalysed by pyruvate dehydrogenase E2 component (dihydrolipoyllysine-residue acetyltransferase): 109360963, 109360965, 109347871, 109334152, 109336031, 109337538, 109336395.
* Alternative to steps 1-3: Pyruvate => Acetyl-CoA. Pyruvate + CoA + NAD+ <=> Acetyl-CoA + CO2 + NADH + H+ (R00209, EC 1.2.1.104). Catalysed by pyruvate dehydrogenase E1 component subunit alpha: 109338412, 109360637, 109331926, 109333069, 109349233; pyruvate dehydrogenase E1 component subunit beta: 109359877, 109330207, 109349779, 109338140, 109362719; dihydrolipoyl dehydrogenase: 109362779, 109329783, 109362509, 109356808; pyruvate dehydrogenase E2 component (dihydrolipoyllysine-residue acetyltransferase): 109360963, 109360965, 109347871, 109334152, 109336031, 109337538, 109336395.
4. Enzyme N6-(dihydrolipoyl)lysine <=> Enzyme N6-(lipoyl)lysine. Enzyme N6-(dihydrolipoyl)lysine + NAD+ <=> Enzyme N6-(lipoyl)lysine + NADH + H+ (R07618, EC 1.8.1.4). Catalysed by dihydrolipoyl dehydrogenase: 109362779, 109329783, 109362509, 109356808.

[Lipoic acid biosynthesis, plants and bacteria, octanoyl-ACP => dihydrolipoyl-E2/H (module M00881, complete in this genome)]
1. Octanoyl-[acp] => [Lipoyl-carrier protein E2]-N6-octanoyl-L-lysine. Octanoyl-[acp] + Lipoyl-carrier protein E2 <=> [Lipoyl-carrier protein E2]-N6-octanoyl-L-lysine + Acyl-carrier protein (R12427, EC 2.3.1.181). Catalysed by lipoyl(octanoyl) transferase: 109335053.
2. [Lipoyl-carrier protein E2]-N6-octanoyl-L-lysine => Enzyme N6-(dihydrolipoyl)lysine. [Lipoyl-carrier protein E2]-N6-octanoyl-L-lysine + [Fe-S] cluster scaffold protein carrying a [4Fe-4S]2+ cluster + 2 S-Adenosyl-L-methionine + 2 Reduced [2Fe-2S] ferredoxin + 8 H+ <=> Enzyme N6-(dihydrolipoyl)lysine + [Fe-S] cluster scaffold protein + 2 Hydrogen sulfide + 4 Fe2+ + 2 L-Methionine + 2 5'-Deoxyadenosine + 2 Oxidized [2Fe-2S] ferredoxin (R12423, EC 2.8.1.8). Catalysed by lipoyl synthase: 109336099, 109328440.
3. From the substrate of step 1: Octanoyl-[acp] => [Glycine cleavage system H]-N6-octanoyl-L-lysine. Octanoyl-[acp] + Glycine cleavage system H <=> [Glycine cleavage system H]-N6-octanoyl-L-lysine + Acyl-carrier protein (R12428, EC 2.3.1.181). Catalysed by lipoyl(octanoyl) transferase: 109335053; lipoyl(octanoyl) transferase 2: 109354444.
4. [Glycine cleavage system H]-N6-octanoyl-L-lysine => Dihydrolipoylprotein. [Glycine cleavage system H]-N6-octanoyl-L-lysine + [Fe-S] cluster scaffold protein carrying a [4Fe-4S]2+ cluster + 2 S-Adenosyl-L-methionine + 2 Reduced [2Fe-2S] ferredoxin + 8 H+ <=> Dihydrolipoylprotein + [Fe-S] cluster scaffold protein + 2 Hydrogen sulfide + 4 Fe2+ + 2 L-Methionine + 2 5'-Deoxyadenosine + 2 Oxidized [2Fe-2S] ferredoxin (R12424, EC 2.8.1.8). Catalysed by lipoyl synthase: 109336099, 109328440.

[Glycine cleavage system (module M00621, complete in this genome)]
1. Glycine + Lipoylprotein <=> [Protein]-S8-aminomethyldihydrolipoyllysine + CO2 (R03425, EC 1.4.4.2). Catalysed by glycine cleavage system P protein (glycine dehydrogenase): 109326669, 109343741, 109343829.
2. [Protein]-S8-aminomethyldihydrolipoyllysine + Tetrahydrofolate <=> Dihydrolipoylprotein + 5,10-Methylenetetrahydrofolate + Ammonia (R04125, EC 2.1.2.10). Catalysed by glycine cleavage system T protein (aminomethyltransferase): 109345342, 109334632, 109330106.
3. Dihydrolipoylprotein <=> Lipoylprotein. Dihydrolipoylprotein + NAD+ <=> Lipoylprotein + NADH + H+ (R03815, EC 1.8.1.4). Catalysed by dihydrolipoyl dehydrogenase: 109362779, 109329783, 109362509, 109356808.
4. From the substrate of step 2: Glycine + Tetrahydrofolate => Ammonia + 5,10-Methylenetetrahydrofolate. Glycine + Tetrahydrofolate + NAD+ <=> 5,10-Methylenetetrahydrofolate + Ammonia + CO2 + NADH + H+ (R01221, EC 1.4.1.27). Catalysed by glycine cleavage system P protein (glycine dehydrogenase): 109326669, 109343741, 109343829; dihydrolipoyl dehydrogenase: 109362779, 109329783, 109362509, 109356808; glycine cleavage system T protein (aminomethyltransferase): 109345342, 109334632, 109330106; glycine cleavage system H protein: 109330545, 109349582, 109341397, 109333502, 109349493.

[Further reactions]
* Links Enzyme N6-(dihydrolipoyl)lysine + 2-Methylpropanoyl-CoA and [Dihydrolipoyllysine-residue (2-methylpropanoyl)transferase] S-(2-methylpropanoyl)dihydrolipoyllysine. 2-Methylpropanoyl-CoA + Enzyme N6-(dihydrolipoyl)lysine <=> CoA + [Dihydrolipoyllysine-residue (2-methylpropanoyl)transferase] S-(2-methylpropanoyl)dihydrolipoyllysine (R02662, EC 2.3.1.168). Catalysed by 2-oxoisovalerate dehydrogenase E2 component (dihydrolipoyl transacylase): 109353307.
* Links Enzyme N6-(dihydrolipoyl)lysine + (S)-2-Methylbutanoyl-CoA and [Dihydrolipoyllysine-residue (2-methylpropanoyl)transferase] S-(2-methylbutanoyl)dihydrolipoyllysine. (S)-2-Methylbutanoyl-CoA + Enzyme N6-(dihydrolipoyl)lysine <=> CoA + [Dihydrolipoyllysine-residue (2-methylpropanoyl)transferase] S-(2-methylbutanoyl)dihydrolipoyllysine (R03174, EC 2.3.1.168). Catalysed by 2-oxoisovalerate dehydrogenase E2 component (dihydrolipoyl transacylase): 109353307.
* Links Enzyme N6-(dihydrolipoyl)lysine + 3-Methylbutanoyl-CoA and [Dihydrolipoyllysine-residue (2-methylpropanoyl)transferase] S-(3-methylbutanoyl)dihydrolipoyllysine. 3-Methylbutanoyl-CoA + Enzyme N6-(dihydrolipoyl)lysine <=> CoA + [Dihydrolipoyllysine-residue (2-methylpropanoyl)transferase] S-(3-methylbutanoyl)dihydrolipoyllysine (R04097, EC 2.3.1.168). Catalysed by 2-oxoisovalerate dehydrogenase E2 component (dihydrolipoyl transacylase): 109353307.
* 2-Oxoglutarate + Thiamin diphosphate => 3-Carboxy-1-hydroxypropyl-ThPP. 2-Oxoglutarate + Thiamin diphosphate <=> 3-Carboxy-1-hydroxypropyl-ThPP + CO2 (R00621, EC 1.2.4.2). Catalysed by 2-oxoglutarate dehydrogenase E1 component: 109354219, 109356489, 109357133, 109329960.
* 3-Carboxy-1-hydroxypropyl-ThPP + Enzyme N6-(lipoyl)lysine <=> [Dihydrolipoyllysine-residue succinyltransferase] S-succinyldihydrolipoyllysine + Thiamin diphosphate (R03316, EC 1.2.4.2). Catalysed by 2-oxoglutarate dehydrogenase E1 component: 109354219, 109356489, 109357133, 109329960.
* Links Thiamin diphosphate + 3-Methyl-2-oxobutanoic acid and 2-Methyl-1-hydroxypropyl-ThPP. 3-Methyl-2-oxobutanoic acid + Thiamin diphosphate <=> 2-Methyl-1-hydroxypropyl-ThPP + CO2 (R07599, EC 1.2.4.4). Catalysed by 2-oxoisovalerate dehydrogenase E1 component subunit alpha: 109328572, 109327092; 2-oxoisovalerate dehydrogenase E1 component subunit beta: 109351461.
* Links 2-Methyl-1-hydroxypropyl-ThPP + Enzyme N6-(lipoyl)lysine and Thiamin diphosphate + [Dihydrolipoyllysine-residue (2-methylpropanoyl)transferase] S-(2-methylpropanoyl)dihydrolipoyllysine. 2-Methyl-1-hydroxypropyl-ThPP + Enzyme N6-(lipoyl)lysine <=> [Dihydrolipoyllysine-residue (2-methylpropanoyl)transferase] S-(2-methylpropanoyl)dihydrolipoyllysine + Thiamin diphosphate (R07600, EC 1.2.4.4). Catalysed by 2-oxoisovalerate dehydrogenase E1 component subunit alpha: 109328572, 109327092; 2-oxoisovalerate dehydrogenase E1 component subunit beta: 109351461.
* Links Thiamin diphosphate + 4-Methyl-2-oxopentanoate and 3-Methyl-1-hydroxybutyl-ThPP. 4-Methyl-2-oxopentanoate + Thiamin diphosphate <=> 3-Methyl-1-hydroxybutyl-ThPP + CO2 (R07601, EC 1.2.4.4). Catalysed by 2-oxoisovalerate dehydrogenase E1 component subunit alpha: 109328572, 109327092; 2-oxoisovalerate dehydrogenase E1 component subunit beta: 109351461.
* Links 3-Methyl-1-hydroxybutyl-ThPP + Enzyme N6-(lipoyl)lysine and Thiamin diphosphate + [Dihydrolipoyllysine-residue (2-methylpropanoyl)transferase] S-(3-methylbutanoyl)dihydrolipoyllysine. 3-Methyl-1-hydroxybutyl-ThPP + Enzyme N6-(lipoyl)lysine <=> [Dihydrolipoyllysine-residue (2-methylpropanoyl)transferase] S-(3-methylbutanoyl)dihydrolipoyllysine + Thiamin diphosphate (R07602, EC 1.2.4.4). Catalysed by 2-oxoisovalerate dehydrogenase E1 component subunit alpha: 109328572, 109327092; 2-oxoisovalerate dehydrogenase E1 component subunit beta: 109351461.
* Links Thiamin diphosphate + (S)-3-Methyl-2-oxopentanoic acid and 2-Methyl-1-hydroxybutyl-ThPP. (S)-3-Methyl-2-oxopentanoic acid + Thiamin diphosphate <=> 2-Methyl-1-hydroxybutyl-ThPP + CO2 (R07603, EC 1.2.4.4). Catalysed by 2-oxoisovalerate dehydrogenase E1 component subunit alpha: 109328572, 109327092; 2-oxoisovalerate dehydrogenase E1 component subunit beta: 109351461.
* Links 2-Methyl-1-hydroxybutyl-ThPP + Enzyme N6-(lipoyl)lysine and Thiamin diphosphate + [Dihydrolipoyllysine-residue (2-methylpropanoyl)transferase] S-(2-methylbutanoyl)dihydrolipoyllysine. 2-Methyl-1-hydroxybutyl-ThPP + Enzyme N6-(lipoyl)lysine <=> [Dihydrolipoyllysine-residue (2-methylpropanoyl)transferase] S-(2-methylbutanoyl)dihydrolipoyllysine + Thiamin diphosphate (R07604, EC 1.2.4.4). Catalysed by 2-oxoisovalerate dehydrogenase E1 component subunit alpha: 109328572, 109327092; 2-oxoisovalerate dehydrogenase E1 component subunit beta: 109351461.
* [Dihydrolipoyllysine-residue succinyltransferase] S-glutaryldihydrolipoyllysine => Enzyme N6-(dihydrolipoyl)lysine + Glutaryl-CoA. Glutaryl-CoA + Enzyme N6-(dihydrolipoyl)lysine <=> CoA + [Dihydrolipoyllysine-residue succinyltransferase] S-glutaryldihydrolipoyllysine (R02571, EC 2.3.1.61). Catalysed by 2-oxoglutarate dehydrogenase E2 component (dihydrolipoamide succinyltransferase): 109360973, 109342075, 109357246.
* [Dihydrolipoyllysine-residue succinyltransferase] S-succinyldihydrolipoyllysine => Succinyl-CoA + Enzyme N6-(dihydrolipoyl)lysine. Succinyl-CoA + Enzyme N6-(dihydrolipoyl)lysine <=> CoA + [Dihydrolipoyllysine-residue succinyltransferase] S-succinyldihydrolipoyllysine (R02570, EC 2.3.1.61). Catalysed by 2-oxoglutarate dehydrogenase E2 component (dihydrolipoamide succinyltransferase): 109360973, 109342075, 109357246.

[Modules complete in this genome]
* Glycine cleavage system (M00621)
* Pyruvate oxidation, pyruvate => acetyl-CoA (M00307)
* Lipoic acid biosynthesis, plants and bacteria, octanoyl-ACP => dihydrolipoyl-E2/H (M00881)
* Lipoic acid biosynthesis, eukaryotes, octanoyl-ACP => dihydrolipoyl-H (M00882)
